Biotin biosynthesis in Thermodesulfitimonas autotrophica

Class: Cofactor biosynthesis. Proteins placed by automatic annotation (unreviewed entries).

Sub-pathway: 7,8-diaminononanoate from 8-amino-7-oxononanoate (SAM route)
Step 1 of 1: adenosylmethionine--8-amino-7-oxononanoate transaminase (EC 2.6.1.62). Genes: bioA (EDD75_1218, A0A3N5AP15)
  (8S)-8-amino-7-oxononanoate + S-adenosyl-L-methionine = S-adenosyl-4-methylsulfanyl-2-oxobutanoate + (7R,8S)-7,8-diammoniononanoate [RHEA:16861]

Sub-pathway: biotin from 7,8-diaminononanoate
Step 1 of 2: dethiobiotin synthase (EC 6.3.3.3). Genes: bioD (EDD75_1217, A0A3N5BMJ3)
  (7R,8S)-7,8-diammoniononanoate + CO2 + ATP = (4R,5S)-dethiobiotin + ADP + phosphate + 3 H(+) [RHEA:15805]
Step 2 of 2: biotin synthase (EC 2.8.1.6). Genes: bioB (EDD75_1221, A0A3N5APC6)
  (4R,5S)-dethiobiotin + (sulfur carrier)-SH + 2 reduced [2Fe-2S]-[ferredoxin] + 2 S-adenosyl-L-methionine = (sulfur carrier)-H + biotin + 2 5'-deoxyadenosine + 2 L-methionine + 2 oxidized [2Fe-2S]-[ferredoxin] [RHEA:22060]

Not placed at a step:
Member: 8-amino-7-oxononanoate synthase (EC 2.3.1.47). Genes: EDD75_1216 (A0A3N5AQ07)
  6-carboxyhexanoyl-[ACP] + L-alanine + H(+) = (8S)-8-amino-7-oxononanoate + holo-[ACP] + CO2 [RHEA:42288]
